EMBL GEMs Enterococcus thailandicus F0711D 46: Nucleotide Salvage Pathway
Organism: Enterococcus thailandicus F0711D 46
78 reactions and 37 genes.
The model file names no subsystems; reactions are grouped by the subsystem or pathway that their identifiers have in BiGG, VMH, KEGG or MetaCyc, so a group may be only a fragment of its pathway.

- AMP + ATP <-> 2 ADP in the cytosol. Adenylate kinase (EC 2.7.4.3), encoded by CK496_RS00435.
- AMP + GTP <-> ADP + GDP in the cytosol. Adentylate kinase (GTP) (EC 2.7.4.4), encoded by CK496_RS00435.
- Adenosine + ATP -> ADP + AMP + H+ in the cytosol. Adenosine kinase (EC 2.7.1.74), encoded by CK496_RS01870 or CK496_RS00435.
- ATP + H+ + H2O -> ITP + Ammonium in the cytosol. ATP amine hydrolysis (spontaneous) (EC 3.5.4.18), spontaneous (no gene).
- AMP + ITP <-> ADP + IDP in the cytosol. Adentylate kinase (ITP), encoded by CK496_RS00435.
- H2O + ITP -> H+ + IDP + Phosphate in the cytosol. Nucleoside-triphosphatase (ITP) (EC 3.6.1.5), encoded by WP_067484694.1.
- H2O + ITP -> H+ + IMP + Diphosphate in the cytosol. Nucleoside triphosphate pyrophosphorylase (itp) (EC 3.6.1.8), encoded by rph.
- Cytosine + H+ + H2O -> Ammonium + Uracil in the cytosol. Cytosine deaminase (EC 3.5.4.1), encoded by WP_067482606.1.
- Deoxyuridine + Phosphate <-> 2-Deoxy-D-ribose 1-phosphate + Uracil in the cytosol. Deoxyuridine phosphorylase (EC 2.4.2.4), encoded by CK496_RS00270 or WP_067483581.1.
- Deoxyadenosine + Phosphate <-> 2-Deoxy-D-ribose 1-phosphate + Adenine in the cytosol. Purine-nucleoside phosphorylase (Deoxyadenosine) (EC 2.4.2.1), encoded by WP_067483564.1 or CK496_RS00270.
- Deoxyguanosine + Phosphate <-> 2-Deoxy-D-ribose 1-phosphate + Guanine in the cytosol. Purine-nucleoside phosphorylase (Deoxyguanosine) (EC 2.4.2.4), encoded by WP_067483564.1 or CK496_RS00270.
- Deoxyinosine + Phosphate <-> 2-Deoxy-D-ribose 1-phosphate + Hypoxanthine in the cytosol. Purine-nucleoside phosphorylase (Deoxyinosine) (EC 2.4.2.4), encoded by WP_067483564.1 or CK496_RS00270.
- Phosphate + Thymidine <-> 2-Deoxy-D-ribose 1-phosphate + Thymine in the cytosol. Thymidine phosphorylase (EC 2.4.2.4), encoded by WP_067483581.1.
- Hypoxanthine + 5-Phospho-alpha-D-ribose 1-diphosphate -> IMP + Diphosphate in the cytosol. Hypoxanthine phosphoribosyltransferase (Hypoxanthine) (EC 2.4.2.8), encoded by hpt.
- Inosine + Phosphate <-> Hypoxanthine + Alpha-D-Ribose 1-phosphate in the cytosol. Purine-nucleoside phosphorylase (Inosine) (EC 2.4.2.15), encoded by WP_067483564.1 or CK496_RS00270.
- Adenosine + Phosphate <-> Adenine + Alpha-D-Ribose 1-phosphate in the cytosol. Purine-nucleoside phosphorylase (Adenosine) (EC 2.4.2.1), encoded by WP_067483564.1 or CK496_RS00270.
- Adenine + H+ + H2O -> Hypoxanthine + Ammonium in the cytosol. Adenine deaminase (EC 3.5.4.2), encoded by WP_067483085.1.
- Adenine + 5-Phospho-alpha-D-ribose 1-diphosphate -> AMP + Diphosphate in the cytosol. Adenine phosphoribosyltransferase (EC 2.4.2.8), encoded by CK496_RS07245 or purR.
- Guanosine + Phosphate <-> Guanine + Alpha-D-Ribose 1-phosphate in the cytosol. Purine-nucleoside phosphorylase (Guanosine) (EC 2.4.2.15), encoded by WP_067483564.1 or CK496_RS00270.
- Guanine + 5-Phospho-alpha-D-ribose 1-diphosphate -> GMP + Diphosphate in the cytosol. Guanine phosphoribosyltransferase (EC 2.4.2.8), encoded by CK496_RS07245 or hpt.
- ATP + GMP <-> ADP + GDP in the cytosol. Guanylate kinase (GMP:ATP) (EC 2.7.4.8), encoded by CK496_RS06635 or gmk.
- Phosphate + Xanthosine <-> Alpha-D-Ribose 1-phosphate + Xanthine in the cytosol. Purine-nucleoside phosphorylase (Xanthosine) (EC 2.4.2.1), encoded by WP_067483564.1 or CK496_RS00270.
- Phosphate + Uridine <-> Alpha-D-Ribose 1-phosphate + Uracil in the cytosol. Pyrimidine-nucleoside phosphorylase (uracil) (EC 2.4.2.3), encoded by WP_067483581.1.
- 5-Phospho-alpha-D-ribose 1-diphosphate + Uracil -> Diphosphate + UMP in the cytosol. Uracil phosphoribosyltransferase (EC 2.4.2.9), encoded by pyrR or upp.
- H2O + UMP -> Phosphate + Uridine in the cytosol. 5'-nucleotidase (UMP) (EC 3.1.3.5), encoded by WP_067483386.1.
- ATP + Uridine -> ADP + H+ + UMP in the cytosol. Uridine kinase  ATPUridine (EC 2.7.1.48), encoded by WP_067483067.1 or udk.
- ATP + UMP <-> ADP + UDP in the cytosol. UMP kinase (EC 2.7.4.4), encoded by pyrH or WP_067484883.1.
- GTP + Uridine -> GDP + H+ + UMP in the cytosol. Uridine kinase (GTP:Uridine) (EC 2.7.1.48), encoded by WP_067483067.1 or udk.
- 5-Phospho-alpha-D-ribose 1-diphosphate + Xanthine -> Diphosphate + Xanthosine 5'-phosphate in the cytosol. Xanthine phosphoribosyltransferase (EC 2.4.2.8), encoded by WP_067481158.1.
- Cytidine + H+ + H2O -> Ammonium + Uridine in the cytosol. Cytidine deaminase (EC 3.5.4.5), encoded by WP_067483577.1.
- ATP + Cytidine -> ADP + CMP + H+ in the cytosol. ATP:cytidine 5'-phosphotransferase (EC 2.7.1.48), encoded by udk.
- Cytidine + GTP -> CMP + GDP + H+ in the cytosol. Cytidine kinase (GTP) (EC 2.7.1.48), encoded by WP_067483067.1 or udk.
- ATP + CMP <-> ADP + CDP in the cytosol. Cytidylate kinase (CMP) (EC 2.7.4.25), encoded by WP_067484883.1.
- ATP + CDP <-> ADP + CTP in the cytosol. Nucleoside-diphosphate kinase (ATP:CDP) (EC 2.7.4.6), encoded by ndk.
- CTP + H2O -> CDP + H+ + Phosphate in the cytosol. Nucleoside-triphosphatase (CTP) (EC 3.6.1.5), encoded by WP_067484694.1.
- CDP + Reduced thioredoxin -> DCDP + H2O + Oxidized thioredoxin in the cytosol. Ribonucleoside-diphosphate reductase (CDP) (EC 1.17.4.1), encoded by trxA or (WP_067482924.1 and nrdF).
- ATP + DCMP <-> ADP + DCDP in the cytosol. Cytidylate kinase (dCMP) (EC 2.7.4.25), encoded by WP_067484883.1.
- ATP + DCDP <-> ADP + DCTP in the cytosol. Nucleoside-diphosphate kinase (ATP:dCDP) (EC 2.7.4.6), encoded by ndk.
- DCTP + H2O -> DCMP + H+ + Diphosphate in the cytosol. Nucleoside triphosphate pyrophosphorylase (dctp) (EC 3.6.1.65), encoded by CK496_RS00130.
- DCMP + H2O -> Deoxycytidine + Phosphate in the cytosol. 5'-nucleotidase (dCMP) (EC 3.1.3.89), encoded by CK496_RS06995.
- Deoxycytidine + H+ + H2O -> Deoxyuridine + Ammonium in the cytosol. Deoxycytidine deaminase (EC 3.5.4.5), encoded by WP_067483577.1.
- ATP + Deoxyuridine -> ADP + DUMP + H+ in the cytosol. Deoxyuridine kinase (ATP:Deoxyuridine) (EC 2.7.1.21), encoded by CK496_RS10490.
- DUMP + H2O -> Deoxyuridine + Phosphate in the cytosol. 5'-nucleotidase (dUMP) (EC 3.1.3.89), encoded by CK496_RS06995 or WP_067483386.1.
- DUMP + 5,10-Methylenetetrahydrofolate -> 7,8-Dihydrofolate + DTMP in the cytosol. Thymidylate synthase (EC 2.1.1.45), encoded by WP_067484961.1.
- ATP + DTMP <-> ADP + DTDP in the cytosol. DTMP kinase (EC 2.7.4.9), encoded by WP_067480385.1.
- ATP + DTDP <-> ADP + DTTP in the cytosol. Nucleoside-diphosphate kinase (ATP:dTDP) (EC 2.7.4.6), encoded by ndk.
- DTMP + H2O -> Phosphate + Thymidine in the cytosol. 5'-nucleotidase (dTMP) (EC 3.1.3.89), encoded by CK496_RS06995 or WP_067483386.1.
- ATP + Thymidine -> ADP + DTMP + H+ in the cytosol. Thymidine kinase (ATP:thymidine) (EC 2.7.1.21), encoded by CK496_RS10490.
- ATP + DUMP <-> ADP + DUDP in the cytosol. Uridylate kinase (dUMP) (EC 2.7.4.9), encoded by WP_067480385.1 or pyrH or WP_067484883.1.
- ATP + DUDP <-> ADP + DUTP in the cytosol. Nucleoside-diphosphate kinase (ATP:dUDP) (EC 2.7.4.6), encoded by ndk.
- DUTP + H2O -> DUMP + H+ + Diphosphate in the cytosol. DUTP diphosphatase (EC 3.6.1.23), encoded by WP_067484582.1.
- CTP + H2O -> CMP + H+ + Diphosphate in the cytosol. Nucleoside triphosphate pyrophosphorylase (ctp) (EC 3.6.1.8), encoded by CK496_RS00130.
- CTP + Reduced thioredoxin -> DCTP + H2O + Oxidized thioredoxin in the cytosol. Ribonucleoside triphosphate reductase  CTP (EC 1.17.4.2), encoded by nrdD.
- ATP + DAMP <-> ADP + DADP in the cytosol. Deoxyadenylate kinase (EC 2.7.4.3), encoded by CK496_RS00435 or WP_067484946.1.
- ATP + DADP <-> ADP + DATP in the cytosol. Nucleoside-diphosphate kinase (ATP:dADP) (EC 2.7.4.6), encoded by ndk.
- DATP + H+ + H2O -> DITP + Ammonium in the cytosol. DATP amine hydrolysis (spontaneous), spontaneous (no gene).
- DITP + H2O -> DIMP + H+ + Diphosphate in the cytosol. Nucleoside triphosphate pyrophosphorylase (ditp) (EC 3.6.1.66), encoded by rph.
- DIMP + H2O -> Deoxyinosine + Phosphate in the cytosol. 5'-nucleotidase (dIMP), encoded by CK496_RS06995.
- ATP + Guanosine -> ADP + GMP + H+ in the cytosol. Guanosine kinase (EC 2.7.1.73), no gene assigned.
- GTP + H+ + H2O -> Ammonium + XTP in the cytosol. GTP amine hydrolysis (spontaneous), spontaneous (no gene).
- H2O + XTP -> H+ + Diphosphate + Xanthosine 5'-phosphate in the cytosol. Nucleoside triphosphate pyrophosphorylase (xtp) (EC 3.6.1.66), encoded by rph.
- ATP + Inosine -> ADP + H+ + IMP in the cytosol. Insosine kinase (EC 2.7.1.73), no gene assigned.
- ATP + GDP <-> ADP + GTP in the cytosol. Nucleoside-diphosphate kinase (ATP:GDP) (EC 2.7.4.6), encoded by ndk.
- ATP + UDP <-> ADP + UTP in the cytosol. Nucleoside-diphosphate kinase (ATP:UDP) (EC 2.7.4.6), encoded by ndk.
- Reduced thioredoxin + UTP -> DUTP + H2O + Oxidized thioredoxin in the cytosol. Ribonucleoside triphosphate reductase  UTP (EC 1.17.4.2), encoded by nrdD.
- ATP + H+ + Nicotinate D-ribonucleotide <-> Deamino-NAD+ + Diphosphate in the cytosol. Nicotinate-nucleotide adenylyltransferase (EC 2.7.7.18), encoded by CK496_RS08105.
- DAMP + H2O -> Deoxyadenosine + Phosphate in the cytosol. 5'-nucleotidase (dAMP) (EC 3.1.3.89), encoded by CK496_RS06995.
- GTP + H2O -> GDP + H+ + Phosphate in the cytosol. Nucleoside-triphosphatase (GTP) (EC 3.6.5.6), encoded by WP_067484694.1.
- GTP + H2O -> GMP + H+ + Diphosphate in the cytosol. Nucleoside triphosphate pyrophosphorylase (gtp) (EC 3.6.1.8), encoded by WP_067483727.1.
- ADP + Reduced thioredoxin -> DADP + H2O + Oxidized thioredoxin in the cytosol. Ribonucleoside-diphosphate reductase (ADP) (EC 1.17.4.1), encoded by trxA.
- GDP + Reduced thioredoxin -> DGDP + H2O + Oxidized thioredoxin in the cytosol. Ribonucleoside-diphosphate reductase (GDP) (EC 1.17.4.1), encoded by trxA or (WP_067482924.1 and nrdF).
- ATP + DGMP <-> ADP + DGDP in the cytosol. Deoxyguanylate kinase (dGMP:ATP) (EC 2.7.4.8), encoded by CK496_RS06635 or gmk.
- ATP + DGDP <-> ADP + DGTP in the cytosol. Nucleoside-diphosphate kinase (ATP:dGDP) (EC 2.7.4.6), encoded by ndk.
- DGTP + H2O -> DGMP + H+ + Diphosphate in the cytosol. Nucleoside triphosphate pyrophosphorylase (dgtp) (EC 3.6.1.19), encoded by WP_067483727.1.
- DGMP + H2O -> Deoxyguanosine + Phosphate in the cytosol. 5'-nucleotidase (dGMP) (EC 3.1.3.89), encoded by CK496_RS06995.
- Reduced thioredoxin + UDP -> DUDP + H2O + Oxidized thioredoxin in the cytosol. Ribonucleoside-diphosphate reductase (UDP) (EC 1.17.4.1), encoded by trxA.
- ATP + Reduced thioredoxin -> DATP + H2O + Oxidized thioredoxin in the cytosol. Ribonucleoside triphosphate reductase  ATP (EC 1.17.4.2), encoded by nrdD.
- GTP + Reduced thioredoxin -> DGTP + H2O + Oxidized thioredoxin in the cytosol. Ribonucleoside triphosphate reductase  GTP (EC 1.17.4.2), encoded by nrdD.